# Ndrg1
Organism: Rattus norvegicus (translated from human by orthology)
Evidence: text mining, prediction, high-throughput screens or automatic expansion of pathway diagrams; not curated as such by hand
Identifier: Q6JE36
Protein name: Protein NDRG1

Text-mined or predicted regulation:
1. Akt1 (RAC-alpha serine/threonine-protein kinase) acts on Ndrg1 [REACH; PMID 34956089]
2. Csnk1e acts on Ndrg1 [NetworKIN; PMID 17570479]
3. Egf acts on Ndrg1 [BEL-Large-Corpus; PMID 17081983]
4. Egfr acts on Ndrg1 [REACH; PMID 22145100]
5. A6HC66 induces transcription of Ndrg1 [ExTRI, GEREDB, PAZAR, DoRothEA confidence D; PMID 14729612, 22116304, 23526365, 21447827]
6. A6IS54 induces transcription of Ndrg1 [GEREDB; PMID 16221973]
7. Epas1 induces transcription of Ndrg1 [GEREDB, HOCOMOCO, PAZAR, DoRothEA confidence C; PMID 18508787]
8. Hr induces transcription of Ndrg1 [ExTRI; PMID 11237058]
9. Mbd1 induces transcription of Ndrg1 [ExTRI; PMID 19781662]
10. Transcription factors without a cited paper, each regulates transcription of Ndrg1: A0A8I5ZMQ8, Esr1, Foxa1, Gata2, Gata3, Hnf4a, Tfap2c [PAZAR, DoRothEA confidence D]; A0A8I5ZW83 [ARACNe-GTEx, HOCOMOCO, ReMap, DoRothEA confidence B]; A0A8I6AKC1 [HOCOMOCO, ReMap, DoRothEA confidence C]; A6K4S7, Ascl1, Esrra, Etv1, Fli1, Grhl2, Hsf1, Mbd4, Stat5b, Tfap2a [ReMap, DoRothEA confidence D]; A6KC47 [PAZAR, ReMap, DoRothEA confidence B]; Cebpb [ENCODE-proximal]; Fos [JASPAR, PAZAR, DoRothEA confidence C]; Fosl2 [ARACNe-GTEx, HOCOMOCO, JASPAR, ReMap, DoRothEA confidence B]; Foxp1 [HOCOMOCO, PAZAR, DoRothEA confidence C]; Jund [HOCOMOCO, JASPAR, ReMap, DoRothEA confidence C]; Spi1 [HOCOMOCO, JASPAR, PAZAR, DoRothEA confidence C]; Zhx2 [ARACNe-GTEx, ReMap, DoRothEA confidence C]
11. Phosphorylation at Thr328 by Egf [BEL-Large-Corpus; PMID 17081983]
12. Phosphorylation at Ser332 by Egf [BEL-Large-Corpus; PMID 17081983]
13. Phosphorylation at Ser336 by Csnk1e [KEA; PMID 17570479]
14. Phosphorylation at Ser342 by Gsk3b [REACH; PMID 20416281, 26125440]
15. Phosphorylation at Thr346 by Egfr [REACH; PMID 22145100]; Akt1 [REACH; PMID 34956089]
16. Phosphorylation at Ser352 by Gsk3b [REACH; PMID 20416281, 26125440]
17. Phosphorylation at Ser362 by Gsk3b [REACH; PMID 20416281, 26125440]